Chondroitin sulfate biosynthesis in Gambusia affinis

Class: Glycan metabolism. Proteins placed by automatic annotation (unreviewed entries).

Member: protein xylosyltransferase (EC 2.4.2.26). Genes: CCH79_00016520 (A0A315UXF5), CCH79_00012760 (A0A315UZQ6), CCH79_00013598 (A0A315WBN6)
  L-seryl-[protein] + UDP-alpha-D-xylose = 3-O-(beta-D-xylosyl)-L-seryl-[protein] + UDP + H(+) [RHEA:50192]
